UMP biosynthesis via salvage pathway in Fusarium anthophilum

Class: Pyrimidine metabolism. Proteins placed by automatic annotation (unreviewed entries).

Other members. Genes: FANTH_7397 (A0A8H4ZFT2)
